Organism: Brachypodium distachyon
Source: BrachyCyc Gramene table (computationally predicted pathway/genome database)

Steps:
1. H+ + 2 pyruvate => (S)-2-acetolactate + CO2 (EC 2.2.1.6)
   enzyme: acetolactate synthase activity, encoded by BRADI3G44130, BRADI4G20840, BRADI3G48370, BRADI5G08220
2. (S)-2-acetolactate + NADPH + H+ => (2R)-2,3-dihydroxy-3-methylbutanoate + NADP+ (EC 1.1.1.86)
   enzyme: unnamed (annotated "cellular amino acid biosynthetic process"), encoded by BRADI2G45330, BRADI2G15790
   enzyme: phosphoglycerate dehydrogenase activity, encoded by BRADI3G37240
3. (2R)-2,3-dihydroxy-3-methylbutanoate => 3-methyl-2-oxobutanoate + H2O (EC 4.2.1.9)
   enzyme: dihydroxy-acid dehydratase activity, encoded by BRADI3G42960
4. L-glutamate + 3-methyl-2-oxobutanoate <=> L-valine + 2-oxoglutarate (EC 2.6.1.42)
   enzyme: carbon-sulfur lyase activity, encoded by BRADI2G34400, BRADI2G04290
   enzyme: unnamed (annotated "branched chain family amino acid metabolic process"), encoded by BRADI3G32830, BRADI1G78130, BRADI1G69160, BRADI5G18160
   enzyme: unnamed (annotated "metabolic process"), encoded by BRADI1G61860

Genes (15): BRADI3G44130, BRADI4G20840, BRADI3G48370, BRADI5G08220, BRADI2G45330, BRADI3G37240, BRADI2G15790, BRADI3G42960, BRADI2G34400, BRADI3G32830, BRADI1G78130, BRADI1G61860, BRADI1G69160, BRADI5G18160, BRADI2G04290

This is the pathway valine biosynthesis

Identifier: VALSYN-PWY
Pathway class: L-valine Biosynthesis
Linked pathways: 3-methyl-2-oxobutanoate -> pantothenate biosynthesis I -> L-alanine biosynthesis I -> leucine biosynthesis
Evidence in the reference record: experimental

Summary (from the reference record of this pathway):
All three branched-chain amino acids, leucine, isoleucine and valine, are essential amino acids, which human and animals must obtain from their diet. The biosynthesis pathways in plants are largely inferred from microbial pathways. Valine and leucine are both derived from pyruvate. Their biosynthesis shares the same initial steps. On the other hand, isoleucine is derived from threonine. However, the isoleucine biosynthesis pathway is almost parallel to valine biosynthesis, except for its first step which involves a threonine deaminase. These two pathways share four common enzymes, each enzyme has dual substrate specificity. Many steps in the branched-chain amino acid biosynthesis pathways are commercially significant targets for herbicides. They include threonine deaminase, acetolactate synthase, and ketol-acid reductoisomerase. This pathway occurs in plastids.
